L-threonine biosynthesis in Pseudomonas saponiphila

Class: Amino-acid biosynthesis. Proteins placed by automatic annotation (unreviewed entries).

Sub-pathway: L-threonine from L-aspartate
Step 1 of 5: aspartate kinase (EC 2.7.2.4). Genes: SAMN05216178_1476 (A0A1H4KRJ0)
  L-aspartate + ATP = 4-phospho-L-aspartate + ADP [RHEA:23776]
Step 2 of 5: aspartate-semialdehyde dehydrogenase (EC 1.2.1.11). Genes: asd (SAMN05216178_4080, A0A1H4R803)
  L-aspartate 4-semialdehyde + phosphate + NADP(+) = 4-phospho-L-aspartate + NADPH + H(+) [RHEA:24284]
Step 3 of 5: homoserine dehydrogenase (EC 1.1.1.3). Genes: SAMN05216178_5873 (A0A1H4XAD4)
  L-homoserine + NAD(+) = L-aspartate 4-semialdehyde + NADH + H(+) [RHEA:15757]
Step 4 of 5: homoserine kinase (EC 2.7.1.39). Genes: thrB (SAMN05216178_4810, A0A1H4V8K9)
  L-homoserine + ATP = O-phospho-L-homoserine + ADP + H(+) [RHEA:13985]
Step 5 of 5: threonine synthase (EC 4.2.3.1). Genes: SAMN05216178_5874 (A0A1H4X9Z0)
  O-phospho-L-homoserine + H2O = L-threonine + phosphate [RHEA:10840]

Not placed at a step:
Other members. Genes: SAMN05216178_2223 (A0A1H4M555)
